Organism: Rhodomicrobium udaipurense. Proteins placed by automatic annotation (unreviewed entries).

Sub-pathway: L-glutamate from L-proline
Step 2 of 2: L-glutamate gamma-semialdehyde dehydrogenase (EC 1.2.1.88); proline dehydrogenase (EC 1.5.5.2). Genes: putA (JDN41_03595, A0A8I1KJ89)
  L-glutamate 5-semialdehyde + NAD(+) + H2O = L-glutamate + NADH + 2 H(+) [RHEA:30235]
  L-proline + a quinone = (S)-1-pyrroline-5-carboxylate + a quinol + H(+) [RHEA:23784]

Pathway: L-proline degradation into L-glutamate (amino-acid degradation) in Rhodomicrobium udaipurense.
